Thiamine metabolism in Proteus penneri ATCC 35198
Subsystem of AGORA2 Proteus penneri ATCC 35198, a genome-scale metabolic model of Proteus penneri ATCC 35198, version 2.01. It holds 12 reactions and 18 genes.
Reactions are grouped by the subsystem they have in other AGORA2 strains.

1. 4-amino-5-hydroxymethyl-2-methylpyrimidine synthetase
   5-amino-1-(5-phospho-D-ribosyl)imidazole + H2O -> 4-Amino-5-hydroxymethyl-2-methylpyrimidine + glycolaldehyde + 0.5 O2 + phosphate  (cytoplasm)
   Genes: g.1703.peg.768 or g.1703.peg.429

2. hydroxymethylpyrimidine kinase (ATP), EC 2.7.1.49
   4-Amino-5-hydroxymethyl-2-methylpyrimidine + ATP -> 4-Amino-2-methyl-5-phosphomethylpyrimidine + ADP + H+  (cytoplasm)
   Genes: g.1703.peg.580 or g.1703.peg.496

3. phosphomethylpyrimidine kinase, EC 2.7.4.7
   4-Amino-2-methyl-5-phosphomethylpyrimidine + ATP -> 2-Methyl-4-amino-5-hydroxymethylpyrimidine diphosphate + ADP  (cytoplasm)
   Genes: 471881.3.110_18.peg or 471881.3.111_18.peg

4. thiamine-phosphate diphosphorylase, EC 2.5.1.3
   2-Methyl-4-amino-5-hydroxymethylpyrimidine diphosphate + 4-Methyl-5-(2-phosphoethyl)-thiazole + H+ -> Diphosphate + Thiamin monophosphate  (cytoplasm)
   Genes: g.1703.peg.875

5. thiamine-phosphate kinase, EC 2.7.4.16
   ATP + Thiamin monophosphate -> ADP + Thiamine diphosphate  (cytoplasm)
   Genes: g.1703.peg.1636

6. Thiamine-phosphate diphosphorylase
   2-Methyl-4-amino-5-hydroxymethylpyrimidine diphosphate + 4-Methyl-5-[2-(phosphonooxy)ethyl]-1,3-thiazole-2-carboxylate + 2 H+ <-> CO2 + Diphosphate + Thiamin monophosphate  (cytoplasm)
   Genes: 471881.3.1698_5.peg

7. 4-amino-2-methyl-5-phosphomethylpyrimidine synthetase
   5-amino-1-(5-phospho-D-ribosyl)imidazole + S-Adenosyl-L-methionine -> 4-Amino-2-methyl-5-phosphomethylpyrimidine + carbon monoxide + 5-Deoxyadenosine + Formate + 2 H+ + L-methionine  (cytoplasm)
   Genes: 471881.3.1699_16.peg or 471881.3.1700_16.peg

8. tRNA uracil 4-sulfurtransferase
   Adenylyl-[ThiS protein] + S-sulfanylcysteine-[IscS protein] + NADPH <-> AMP + HS-[IscS protein] + NADP+ + Thiocarboxy-[ThiS protein]  (cytoplasm)
   Genes: 471881.3.2078_21.peg

9. Thiazole synthase
   1-deoxy-D-xylulose 5-phosphate + Iminoglycine + Thiocarboxy-[ThiS protein] <-> 2-[(2R,5Z)-2-Carboxy-4-methylthiazol-5(2H)-ylidene]ethyl phosphate + 2 H2O + H+ + [ThiS protein]  (cytoplasm)
   Genes: 471881.3.1695.peg

10. thiazole phosphate synthesis
   ATP + L-cysteine + 1-deoxy-D-xylulose 5-phosphate + L-tyrosine -> 4-Hydroxy-benzyl alcohol + 4-Methyl-5-(2-phosphoethyl)-thiazole + L-alanine + AMP + CO2 + H2O + H+ + Diphosphate  (cytoplasm)
   Genes: g.1703.peg.93 and g.1703.peg.414 and unknown gene and g.1703.peg.223 and unknown genes

11. thiamine kinase, EC 2.7.1.89
   ATP + Thiamin -> ADP + H+ + Thiamin monophosphate  (cytoplasm)
   Genes: g.1703.peg.3065

12. thiaminase, EC 3.5.99.2
   H2O + Thiamin -> 4-Amino-5-hydroxymethyl-2-methylpyrimidine + 4-Methyl-5-(2-hydroxyethyl)-thiazole + H+  (cytoplasm)
   Genes: g.1703.peg.4456

Genes: g.1703.peg.768, g.1703.peg.429, 471881.3.1699_16.peg, 471881.3.1700_16.peg, 471881.3.1695.peg, g.1703.peg.580, g.1703.peg.496, 471881.3.110_18.peg, 471881.3.111_18.peg, 471881.3.2078_21.peg, g.1703.peg.93, g.1703.peg.414, g.1703.peg.223, g.1703.peg.3065, g.1703.peg.4456, g.1703.peg.1636, g.1703.peg.875, 471881.3.1698_5.peg